Organism: Xanthomonas hortorum pv. vitians. Proteins placed by automatic annotation (unreviewed entries).

Sub-pathway: IMP from 5-formamido-1-(5-phospho-D-ribosyl)imidazole-4-carboxamide
Step 1 of 1: IMP cyclohydrolase (EC 3.5.4.10); phosphoribosylaminoimidazolecarboxamide formyltransferase (EC 2.1.2.3). Genes: purH (CFBP498_01490, A0A6V7BAJ9)
  IMP + H2O = 5-formamido-1-(5-phospho-D-ribosyl)imidazole-4-carboxamide [RHEA:18445]
  (6R)-10-formyltetrahydrofolate + 5-amino-1-(5-phospho-beta-D-ribosyl)imidazole-4-carboxamide = 5-formamido-1-(5-phospho-D-ribosyl)imidazole-4-carboxamide + (6S)-5,6,7,8-tetrahydrofolate [RHEA:22192]

Sub-pathway: N(1)-(5-phospho-D-ribosyl)glycinamide from 5-phospho-alpha-D-ribose 1-diphosphate
Step 1 of 2: amidophosphoribosyltransferase (EC 2.4.2.14). Genes: purF (CFBP498_18310, A0A6V7CYP5)
  5-phospho-beta-D-ribosylamine + L-glutamate + diphosphate = 5-phospho-alpha-D-ribose 1-diphosphate + L-glutamine + H2O [RHEA:14905]
Step 2 of 2: phosphoribosylamine--glycine ligase (EC 6.3.4.13). Genes: purD (CFBP498_01500, A0A6V7BCT0)
  5-phospho-beta-D-ribosylamine + glycine + ATP = N(1)-(5-phospho-beta-D-ribosyl)glycinamide + ADP + phosphate + H(+) [RHEA:17453]

Sub-pathway: N(2)-formyl-N(1)-(5-phospho-D-ribosyl)glycinamide from N(1)-(5-phospho-D-ribosyl)glycinamide (10-formyl THF route)
Step 1 of 1: phosphoribosylglycinamide formyltransferase 1 (EC 2.1.2.2). Genes: purN (CFBP498_29130, A0A6V7DZ08)
  N(1)-(5-phospho-beta-D-ribosyl)glycinamide + (6R)-10-formyltetrahydrofolate = N(2)-formyl-N(1)-(5-phospho-beta-D-ribosyl)glycinamide + (6S)-5,6,7,8-tetrahydrofolate + H(+) [RHEA:15053]

Sub-pathway: N(2)-formyl-N(1)-(5-phospho-D-ribosyl)glycinamide from N(1)-(5-phospho-D-ribosyl)glycinamide (formate route)
Step 1 of 1: phosphoribosylglycinamide formyltransferase 2 (EC 6.3.1.21). Genes: purT (CFBP498_20960, A0A6V7D7D2)
  N(1)-(5-phospho-beta-D-ribosyl)glycinamide + formate + ATP = N(2)-formyl-N(1)-(5-phospho-beta-D-ribosyl)glycinamide + ADP + phosphate + H(+) [RHEA:24829]

Sub-pathway: 5-amino-1-(5-phospho-D-ribosyl)imidazole from N(2)-formyl-N(1)-(5-phospho-D-ribosyl)glycinamide
Step 1 of 2: phosphoribosylformylglycinamidine synthase (EC 6.3.5.3). Genes: purL (CFBP498_15130, A0A6V7CMY9)
  N(2)-formyl-N(1)-(5-phospho-beta-D-ribosyl)glycinamide + L-glutamine + ATP + H2O = 2-formamido-N(1)-(5-O-phospho-beta-D-ribosyl)acetamidine + L-glutamate + ADP + phosphate + H(+) [RHEA:17129]
Step 2 of 2: phosphoribosylformylglycinamidine cyclo-ligase (EC 6.3.3.1). Genes: purM (CFBP498_29150, A0A6V7DZ33)
  2-formamido-N(1)-(5-O-phospho-beta-D-ribosyl)acetamidine + ATP = 5-amino-1-(5-phospho-beta-D-ribosyl)imidazole + ADP + phosphate + H(+) [RHEA:23032]

Sub-pathway: 5-amino-1-(5-phospho-D-ribosyl)imidazole-4-carboxylate from 5-amino-1-(5-phospho-D-ribosyl)imidazole (N5-CAIR route)
Step 1 of 2: 5-(carboxyamino)imidazole ribonucleotide synthase (EC 6.3.4.18). Genes: purK (CFBP498_25470, A0A6V7DNA2)
  5-amino-1-(5-phospho-beta-D-ribosyl)imidazole + hydrogencarbonate + ATP = 5-carboxyamino-1-(5-phospho-D-ribosyl)imidazole + ADP + phosphate + 2 H(+) [RHEA:19317]
Step 2 of 2: 5-(carboxyamino)imidazole ribonucleotide mutase (EC 5.4.99.18). Genes: purE (CFBP498_25460, A0A6V7DND0)
  5-carboxyamino-1-(5-phospho-D-ribosyl)imidazole + H(+) = 5-amino-1-(5-phospho-D-ribosyl)imidazole-4-carboxylate [RHEA:13193]

Sub-pathway: 5-amino-1-(5-phospho-D-ribosyl)imidazole-4-carboxamide from 5-amino-1-(5-phospho-D-ribosyl)imidazole-4-carboxylate
Step 1 of 2: phosphoribosylaminoimidazolesuccinocarboxamide synthase (EC 6.3.2.6). Genes: purC (CFBP498_02220, A0A6V7BEE9)
  5-amino-1-(5-phospho-D-ribosyl)imidazole-4-carboxylate + L-aspartate + ATP = (2S)-2-[5-amino-1-(5-phospho-beta-D-ribosyl)imidazole-4-carboxamido]succinate + ADP + phosphate + 2 H(+) [RHEA:22628]
Step 2 of 2: adenylosuccinate lyase (EC 4.3.2.2). Genes: purB (CFBP498_37300, A0A6V7ELU0)
  N(6)-(1,2-dicarboxyethyl)-AMP = fumarate + AMP [RHEA:16853]
  (2S)-2-[5-amino-1-(5-phospho-beta-D-ribosyl)imidazole-4-carboxamido]succinate = 5-amino-1-(5-phospho-beta-D-ribosyl)imidazole-4-carboxamide + fumarate [RHEA:23920]

Sub-pathway: formate from 10-formyl-5,6,7,8-tetrahydrofolate
Step 1 of 1: formyltetrahydrofolate deformylase (EC 3.5.1.10). Genes: purU (CFBP498_03690, A0A6V7BKI1)
  (6R)-10-formyltetrahydrofolate + H2O = (6S)-5,6,7,8-tetrahydrofolate + formate + H(+) [RHEA:19833]

Pathway: IMP biosynthesis via de novo pathway (purine metabolism) in Xanthomonas hortorum pv. vitians.
